A KEGG organism pathway
Organism: Nitrospira sp. KM1 (Prokaryotes > Bacteria > Nitrospirota > Nitrospira)
Genes are placed on KEGG's reference pathway by orthology. The organism may not use every step.
Only part of this genome's gene assignments is listed here.

Reactions
- Acyl phosphate + sn-Glycerol 3-phosphate => 1-Acyl-sn-glycerol 3-phosphate. Acyl phosphate + sn-Glycerol 3-phosphate <=> 1-Acyl-sn-glycerol 3-phosphate + Orthophosphate (R12241, EC 2.3.1.275). Catalysed by acyl phosphate:glycerol-3-phosphate acyltransferase: plsY (W02_11830).
- 1,2-Diacyl-sn-glycerol => 1,2-Diacyl-3-alpha-D-glucosyl-sn-glycerol. UDP-glucose + 1,2-Diacyl-sn-glycerol <=> UDP + 1,2-Diacyl-3-alpha-D-glucosyl-sn-glycerol (R10850, EC 2.4.1.337). Catalysed by 1,2-diacylglycerol 3-alpha-glucosyltransferase/glucuronosyltransferase: W02_00230.
- D-Glycerate => 2-Phospho-D-glycerate. D-Glycerate + ATP <=> 2-Phospho-D-glycerate + ADP (R08572, EC 2.7.1.165). Catalysed by glycerate 2-kinase: gck (W02_27790).
- Glycerol <=> D-Glyceraldehyde. Glycerol + NADP+ <=> D-Glyceraldehyde + NADPH + H+ (R01041, EC 1.1.1.2). Catalysed by alcohol dehydrogenase (NADP+): adhC (W02_09420).
- Acyl-[acyl-carrier protein] => Acyl phosphate. Acyl-[acyl-carrier protein] + Orthophosphate <=> Acyl phosphate + Acyl-carrier protein (R12240, EC 2.3.1.274). Catalysed by phosphate acyltransferase: plsX (W02_30020).

The pathway described above: Glycerolipid metabolism - Nitrospira sp. KM1
KEGG pathway nif00561
Class: Metabolism > Lipid metabolism
